Voltage-depenent L-type calcium channel

Organism: Caenorhabditis elegans

Subunits
High voltage activated calcium channel alpha-1 subunit (unc-2, UniProt Q8MPY6)
Voltage-dependent calcium channel unc-36 (unc-36, UniProt P34373). May act as an auxiliary subunit of the unc-2 voltage-gated calcium channel which appears to trigger calcium-activated signaling pathways that control the serotonin response. Inhibiting serotonin sensitivity of the vulval muscles results in egg laying defects. May act in both neurons and muscle cells to enhance motor activity as it is required for coordinated movement. Has a role in neural depolarization-induced calcium influx and pharyngeal pumping (PubMed:8462849, PubMed:8807295, PubMed:16838374). Involved in restricting the expression of the putative olfactory receptor str-2 to only one of the two AWC neurons (PubMed:10571181).
Calcium Channel, Beta subunit (ccb-1, UniProt O01661)

Transport
Calcium: Extracellular Space => Cardiomyocyte, Cytosol; transporter in Cardiomyocyte, Cell Membrane